# Vesicle trafficking > endocytic trafficking > ESCRT-mediated sorting > ESCRT-III complex > component VPS32/SNF7

Organism: Musa acuminata
Source: MapMan bin assignment (PLAZA 5.0)

Genes assigned to this bin (6):
Ma04_g13140, Ma04_g26160, Ma01_g09720, Ma04_g04040, Ma09_g23230, Ma04_g06320

Identifier: 22.4.1.3.2
Parent bin: Vesicle trafficking > endocytic trafficking > ESCRT-mediated sorting > ESCRT-III complex
